Vibrio_splendidus_S52_bc47_testmultiplegenomes (TheMEMOLab/SalmonMicrobialGenomeAtlas_SMGA): Oxidative phosphorylation
Organism: Vibrio splendidus
3 reactions and 4 genes.

- 2 Ferrocytochrome C + Hydrogen peroxide + 2 H+ -> 2 Ferricytochrome c + 2 H2O in the cytosol. Cytochrome c peroxidase (EC 1.11.1.5), encoded by Vibrio_splendidus_S52_bc47__testmultiplegenomes.RAST.CDS.3320.
- H2O + Diphosphate -> H+ + 2 phosphate in the cytosol. Inorganic Diphosphatase (EC 3.6.1.1), encoded by Vibrio_splendidus_S52_bc47__testmultiplegenomes.RAST.CDS.75 or Vibrio_splendidus_S52_bc47__testmultiplegenomes.RAST.CDS.3074.
- H2O + triphosphate(5-) -> H+ + phosphate + Diphosphate in the cytosol. Inorganic Triphosphatase (EC 3.6.1.25), encoded by Vibrio_splendidus_S52_bc47__testmultiplegenomes.RAST.CDS.617.